Valine, leucine and isoleucine degradation in Mesorhizobium opportunistum (strain LMG 24607 / HAMBI 3007 / WSM2075)
Subsystem of Path2Models BMID000000141278, a genome-scale metabolic model of Mesorhizobium opportunistum (strain LMG 24607 / HAMBI 3007 / WSM2075). It holds 34 reactions and 46 genes.
The model assigns no subsystems; reactions are grouped by the KEGG pathway of their KEGG reaction, so a group may be only a fragment of its pathway. Arrows are two-way because the pipeline did not curate directions.

- CoA + acetoacetyl-CoA(4-) <=> 2 acetyl-CoA(4-) in the intracellular. Acetyl-CoA:acetyl-CoA C-acetyltransferase (EC 2.3.1.16, 2.3.1.9), encoded by Mesop_1352 or Mesop_5429 or Mesop_6650.
- acetoacetate + acetyl-CoA(4-) <=> (3S)-3-hydroxy-3-methylglutaryl-CoA(5-) in the intracellular. (S)-3-hydroxy-3-methylglutaryl-CoA acetoacetate-lyase (acetyl-CoA-forming) (EC 4.1.3.4), no gene assigned.
- H2O + 3-methylglutaconyl-CoA <=> (3S)-3-hydroxy-3-methylglutaryl-CoA(5-) in the intracellular. (S)-3-Hydroxy-3-methylglutaryl-CoA hydro-lyase (trans-3-methylglutaconyl-CoA-forming) (EC 4.2.1.18), no gene assigned.
- H(+) + ADP + phosphate + 3-methylglutaconyl-CoA <=> ATP + 3-methylbut-2-enoyl-CoA + bicarbonate in the intracellular. 3-Methylcrotonoyl-CoA:carbon-dioxide ligase (ADP-forming) (EC 6.4.1.4), encoded by Mesop_5348 or Mesop_5350.
- H(+) + (S)-methylmalonyl-CoA(5-) + ADP + phosphate <=> ATP + bicarbonate + propionyl-CoA(4-) in the intracellular. Propanoyl-CoA:carbon-dioxide ligase (ADP-forming) (EC 6.4.1.3), encoded by Mesop_4084 or Mesop_4579.
- CoA + NAD(+) + (S)-methylmalonate semialdehyde <=> NADH(2-) + CO(2) + propionyl-CoA(4-) in the intracellular. (S)-Methylmalonate semialdehyde:NAD+ oxidoreductase (CoA-propanoylating) (EC 1.2.1.27), encoded by Mesop_1257.
- 2 H(+) + (S)-3-methyl-2-oxovalerate + Thiamine diphosphate <=> CO(2) + 2-Methyl-1-hydroxybutyl-TPP in the intracellular. R07603 (EC 1.2.4.4), encoded by Mesop_0506 or Mesop_0911 or Mesop_0912 or Mesop_0913 or Mesop_0914 or Mesop_1035 or Mesop_4541.
- H(+) + [Dihydrolipoyllysine-residue (2-methylpropanoyl)transferase] S-(2-methylbutanoyl)dihydrolipoyllysine + Thiamine diphosphate <=> 2-Methyl-1-hydroxybutyl-TPP + Enzyme N6-(lipoyl)lysine in the intracellular. R07604 (EC 1.2.4.4), encoded by Mesop_0506 or Mesop_0911 or Mesop_0912 or Mesop_0913 or Mesop_0914 or Mesop_1035 or Mesop_4541.
- H(+) + NADH(2-) + Enzyme N6-(lipoyl)lysine <=> dihydrolipoylprotein + NAD(+) in the intracellular. enzyme N6-(dihydrolipoyl)lysine:NAD+ oxidoreductase (EC 1.8.1.4), encoded by Mesop_0914 or Mesop_1035 or Mesop_4541 or Mesop_1030 or Mesop_1031 or Mesop_0506 or Mesop_0911 or Mesop_0912 or Mesop_0913 or Mesop_1506 or Mesop_1507 or Mesop_1508 or Mesop_2092 or Mesop_2093 or Mesop_2199 or Mesop_2825 or Mesop_4544 or Mesop_4545 or Mesop_4546.
- dihydrolipoylprotein + 2-methylbutanoyl-CoA <=> CoA + [Dihydrolipoyllysine-residue (2-methylpropanoyl)transferase] S-(2-methylbutanoyl)dihydrolipoyllysine in the intracellular. (S)-2-methylbutanoyl-CoA:enzyme N6-(dihydrolipoyl)lysine S-(2-methylbutanoyl)transferase (EC 2.3.1.168), encoded by Mesop_0913 or Mesop_0506 or Mesop_0911 or Mesop_0912 or Mesop_0914 or Mesop_1035 or Mesop_4541.
- dihydrolipoylprotein + isobutyryl-CoA <=> CoA + [Dihydrolipoyllysine-residue (2-methylpropanoyl)transferase] S-(2-methylpropanoyl)dihydrolipoyllysine in the intracellular. 2-methylpropanoyl-CoA:enzyme N6-(dihydrolipoyl)lysine S-(2-methylpropanoyl)transferase (EC 2.3.1.168), encoded by Mesop_0913.
- H(+) + [Dihydrolipoyllysine-residue (2-methylpropanoyl)transferase] S-(2-methylpropanoyl)dihydrolipoyllysine + Thiamine diphosphate <=> 2-Methyl-1-hydroxypropyl-TPP + Enzyme N6-(lipoyl)lysine in the intracellular. R07600 (EC 1.2.4.4), encoded by Mesop_0506 or Mesop_0911 or Mesop_0912.
- 2 H(+) + 3-methyl-2-oxobutanoate + Thiamine diphosphate <=> CO(2) + 2-Methyl-1-hydroxypropyl-TPP in the intracellular. R07599 (EC 1.2.4.4), encoded by Mesop_0506 or Mesop_0911 or Mesop_0912.
- 2 H(+) + 4-methyl-2-oxopentanoate + Thiamine diphosphate <=> CO(2) + 3-Methyl-1-hydroxybutyl-TPP in the intracellular. R07601 (EC 1.2.4.4), encoded by Mesop_0506 or Mesop_0911 or Mesop_0912.
- H(+) + [Dihydrolipoyllysine-residue (2-methylpropanoyl)transferase] S-(3-methylbutanoyl)dihydrolipoyllysine + Thiamine diphosphate <=> 3-Methyl-1-hydroxybutyl-TPP + Enzyme N6-(lipoyl)lysine in the intracellular. R07602 (EC 1.2.4.4), encoded by Mesop_0506 or Mesop_0911 or Mesop_0912.
- H(+) + CO(2) + reduced ferredoxin + isobutyryl-CoA <=> CoA + oxidized ferredoxin + 3-methyl-2-oxobutanoate in the intracellular. 3-methyl-2-oxobutanoate:ferredoxin oxidoreductase (decarboxylating;CoA-2-methylpropanoylating) (EC 1.2.7.7), encoded by MetaCyc_GH56_323_MONOMER.
- 3-methyl-2-oxobutanoate + L-glutamate <=> L-valine zwitterion + 2-oxoglutarate in the intracellular. L-Valine:2-oxoglutarate aminotransferase (EC 2.6.1.42, 2.6.1.6), encoded by Mesop_2308 or Mesop_3507 or Mesop_5418 or MetaCyc_GH56_2337_MONOMER.
- 2-oxoglutarate + L-isoleucine zwitterion <=> (S)-3-methyl-2-oxovalerate + L-glutamate in the intracellular. L-Isoleucine:2-oxoglutarate aminotransferase (EC 2.6.1.42, 2.6.1.67), encoded by Mesop_2308 or Mesop_3507 or Mesop_5418 or MetaCyc_GH56_2337_MONOMER.
- H2O + L-isoleucine zwitterion + dioxygen <=> NH4(+) + hydrogen peroxide + (S)-3-methyl-2-oxovalerate in the intracellular. L-Isoleucine:oxygen oxidoreductase (deaminating) (EC 1.4.3.2), encoded by Mesop_2308 or Mesop_3507 or Mesop_5418.
- H(+) + NADH(2-) + NH4(+) + 4-methyl-2-oxopentanoate <=> L-leucine zwitterion + H2O + NAD(+) in the intracellular. L-leucine:NAD+ oxidoreductase (deaminating) (EC 1.4.1.9), encoded by Mesop_2308 or Mesop_3507 or Mesop_5418.
- 4-methyl-2-oxopentanoate + L-glutamate <=> L-leucine zwitterion + 2-oxoglutarate in the intracellular. L-Leucine:2-oxoglutarate aminotransferase (EC 2.6.1.42, 2.6.1.6, 2.6.1.67), encoded by Mesop_2308 or Mesop_3507 or Mesop_5418 or MetaCyc_GH56_2337_MONOMER.
- 2-oxoglutarate + (S)-3-aminoisobutyric acid zwitterion <=> L-glutamate + (S)-methylmalonate semialdehyde in the intracellular. L-3-amino-isobutanoate:2-oxoglutarate aminotransferase (EC 2.6.1.22), encoded by MetaCyc_GH56_44_MONOMER.
- 3-hydroxy-2-isobutyrate + NAD(+) <=> H(+) + NADH(2-) + (S)-methylmalonate semialdehyde in the intracellular. 3-Hydroxy-2-methylpropanoate:NAD+ oxidoreductase (EC 1.1.1.31, 1.1.1.35), encoded by Mesop_6649 or MetaCyc_GH56_2373_MONOMER or MetaCyc_GH56_3921_MONOMER.
- H2O + NAD(+) + (S)-methylmalonate semialdehyde <=> 2 H(+) + NADH(2-) + methylmalonate(2-) in the intracellular. (S)-Methylmalonate semialdehyde:NAD+ oxidoreductase (EC 1.2.1.3), encoded by Mesop_0262 or Mesop_2046 or Mesop_2914 or Mesop_6015.
- H(+) + NADH(2-) + 2-methylacetoacetyl-CoA(4-) <=> (2S,3S)-3-hydroxy-2-methylbutanoyl-CoA(4-) + NAD(+) in the intracellular. (2S,3S)-3-hydroxy-2-methylbutanoyl-CoA:NAD+ oxidoreductase (EC 1.1.1.178, 1.1.1.35), encoded by Mesop_6649.
- H2O + 2-methylbut-2-enoyl-CoA <=> (2S,3S)-3-hydroxy-2-methylbutanoyl-CoA(4-) in the intracellular. (2S,3S)-3-Hydroxy-2-methylbutanoyl-CoA hydro-liase (EC 4.2.1.17), encoded by Mesop_6649 or Mesop_6684.
- H(+) + NADH(2-) + NH4(+) + 3-methyl-2-oxobutanoate <=> L-valine zwitterion + H2O + NAD(+) in the intracellular. L-Valine:NAD+ oxidoreductase(deaminating) (EC 1.4.1.23, 1.4.1.9), encoded by Mesop_2308 or Mesop_3507 or Mesop_5418.
- L-alanine zwitterion + (S)-methylmalonate semialdehyde <=> (S)-3-aminoisobutyric acid zwitterion + pyruvate in the intracellular. L-Alanine:3-oxopropanoate aminotransferase (EC 2.6.1.18), encoded by Mesop_3479.
- dihydrolipoylprotein + isovaleryl-CoA <=> CoA + [Dihydrolipoyllysine-residue (2-methylpropanoyl)transferase] S-(3-methylbutanoyl)dihydrolipoyllysine in the intracellular. 3-methylbutanoyl-CoA:enzyme N6-(dihydrolipoyl)lysine S-(3-methylbutanoyl)transferase (EC 2.3.1.168), encoded by Mesop_0913.
- H2O + 3-methylbut-2-enoyl-CoA <=> 3-hydroxyisovaleryl-CoA in the intracellular. 3-Hydroxyisopentyl-CoA hydro-lyase (EC 4.2.1.17), encoded by Mesop_6649 or Mesop_6684.
- H(+) + isovaleryl-CoA + FAD <=> H(+) + FADH2 + 3-methylbut-2-enoyl-CoA in the intracellular. 3-methylbutanoyl-CoA:(acceptor) 2,3-oxidoreductase (EC 1.3.8.4, 1.3.8.7, 1.3.99.10, 1.3.99.3), encoded by Mesop_5347.
- succinyl-CoA(5-) <=> (R)-methylmalonyl-CoA(5-) in the intracellular. (R)-Methylmalonyl-CoA CoA-carbonylmutase (EC 5.4.99.2), encoded by Mesop_5422 or Mesop_5423.
- (R)-methylmalonyl-CoA(5-) <=> (S)-methylmalonyl-CoA(5-) in the intracellular. Methylmalonyl-CoA epimerase (EC 5.1.99.1), encoded by Mesop_3699.
- H2O + methacrylyl-CoA <=> (S)-3-hydroxyisobutyryl-CoA in the intracellular. (S)-3-Hydroxyisobutyryl-CoA hydro-lyase (EC 4.2.1.17), encoded by Mesop_6649 or Mesop_6684.